Organism: Mus musculus
Source: Rat Genome Database disease ontology annotations
Evidence codes: ISO sequence orthology

Genes annotated directly (1):
- Sptlc1 (serine palmitoyltransferase, long chain base subunit 1): ISO from OMIM; ISO from ClinVar PMID:11242114

Disease: juvenile amyotrophic lateral sclerosis type 27
An amyotrophic lateral sclerosis that is characterized by early childhood-onset lower extremity spasticity manifesting as toe walking and gait abnormalities, followed by progressive lower motor neuron-mediated weakness without sensory signs or symptoms and that has material basis in heterozygous mutation in the SPTLC1 gene on chromosome 9q22.
Identifier: DOID:0081381
Synonyms: ALS27; AMYOTROPHIC LATERAL SCLEROSIS 27, JUVENILE; amyotrophic lateral sclerosis type 27
Parent terms: is a autosomal dominant disease; is a Juvenile Amyotrophic Lateral Sclerosis
